A KEGG organism pathway
Organism: Evansella cellulosilytica (Prokaryotes > Bacteria > Bacilli > Evansella)
Projected from a reference pathway through KEGG orthologs, so not all of it need apply to this organism.

## Reaction sequence 1
1. beta-D-Glucose 6-phosphate => D-Glucono-1,5-lactone 6-phosphate. beta-D-Glucose 6-phosphate + NADP+ <=> D-Glucono-1,5-lactone 6-phosphate + NADPH + H+ (R02736, EC 1.1.1.363, 1.1.1.49). Catalysed by glucose-6-phosphate 1-dehydrogenase: Bcell_1992, Bcell_3667. Alternatively: beta-D-Glucose 6-phosphate + NAD+ <=> D-Glucono-1,5-lactone 6-phosphate + NADH + H+ (R10907, EC 1.1.1.363). Catalysed by glucose-6-phosphate 1-dehydrogenase: Bcell_1992, Bcell_3667.
2. D-Glucono-1,5-lactone 6-phosphate => 6-Phospho-D-gluconate. D-Glucono-1,5-lactone 6-phosphate + H2O <=> 6-Phospho-D-gluconate (R02035, EC 3.1.1.31). Catalysed by 6-phosphogluconolactonase: Bcell_3702.
3. 6-Phospho-D-gluconate => D-Ribulose 5-phosphate. 6-Phospho-D-gluconate + NADP+ <=> D-Ribulose 5-phosphate + CO2 + NADPH + H+ (R01528, EC 1.1.1.44). Catalysed by 6-phosphogluconate dehydrogenase: Bcell_3669. Alternatively: 6-Phospho-D-gluconate + NAD+ <=> D-Ribulose 5-phosphate + CO2 + NADH + H+ (R10221, EC 1.1.1.343). Catalysed by 6-phosphogluconate dehydrogenase: Bcell_3669.

## Reaction sequence 2 (genes listed for only part of it)
1. beta-D-Glucose 6-phosphate => D-Glucono-1,5-lactone 6-phosphate. Reaction R02736 (Bcell_1992, Bcell_3667), as in step 1 of reaction sequence 1. Alternatively: Reaction R10907 (Bcell_1992, Bcell_3667), as in step 1 of reaction sequence 1.
2. D-Glucono-1,5-lactone 6-phosphate => 6-Phospho-D-gluconate. Reaction R02035 (Bcell_3702), as in step 2 of reaction sequence 1.
3. 6-Phospho-D-gluconate => D-Ribulose 5-phosphate. Reaction R01528 (Bcell_3669), as in step 3 of reaction sequence 1. Alternatively: Reaction R10221 (Bcell_3669), as in step 3 of reaction sequence 1.
4. D-Ribulose 5-phosphate <=> D-Xylulose 5-phosphate (R01529, EC 5.1.3.1). Catalysed by ribulose-phosphate 3-epimerase: Bcell_2547.
5. From the product of step 3: D-Ribulose 5-phosphate <=> D-Ribose 5-phosphate. D-Ribose 5-phosphate <=> D-Ribulose 5-phosphate (R01056, EC 5.3.1.6). Catalysed by ribose 5-phosphate isomerase B: Bcell_4085, Bcell_2330.
6. D-Ribose 5-phosphate + D-Xylulose 5-phosphate <=> Sedoheptulose 7-phosphate + D-Glyceraldehyde 3-phosphate. Sedoheptulose 7-phosphate + D-Glyceraldehyde 3-phosphate <=> D-Ribose 5-phosphate + D-Xylulose 5-phosphate (R01641, EC 2.2.1.1). Catalysed by transketolase: Bcell_0552, Bcell_2395.
7. Sedoheptulose 7-phosphate + D-Glyceraldehyde 3-phosphate <=> D-Erythrose 4-phosphate + D-Fructose 6-phosphate. Reaction R08575. No gene is listed for this step.
8. D-Erythrose 4-phosphate + D-Xylulose 5-phosphate <=> D-Fructose 6-phosphate + D-Glyceraldehyde 3-phosphate. D-Fructose 6-phosphate + D-Glyceraldehyde 3-phosphate <=> D-Erythrose 4-phosphate + D-Xylulose 5-phosphate (R01067, EC 2.2.1.1). Catalysed by transketolase: Bcell_0552, Bcell_2395.
9. D-Fructose 6-phosphate <=> alpha-D-Glucose 6-phosphate. alpha-D-Glucose 6-phosphate <=> D-Fructose 6-phosphate (R13199, EC 5.3.1.9). Catalysed by glucose-6-phosphate isomerase: Bcell_3376.
10. alpha-D-Glucose 6-phosphate <=> beta-D-Glucose 6-phosphate (R02739, EC 5.3.1.9). Catalysed by glucose-6-phosphate isomerase: Bcell_3376.

## Reaction sequence 3 (genes listed for only part of it)
1. D-Ribulose 5-phosphate + Formaldehyde <=> D-arabino-Hex-3-ulose 6-phosphate. Reaction R05338. No gene is listed for this step.
2. D-arabino-Hex-3-ulose 6-phosphate <=> D-Fructose 6-phosphate. Reaction R05339. No gene is listed for this step.
3. D-Fructose 6-phosphate => D-Fructose 1,6-bisphosphate. ATP + D-Fructose 6-phosphate <=> ADP + D-Fructose 1,6-bisphosphate (R00756, EC 2.7.1.11). Catalysed by 6-phosphofructokinase 1: Bcell_3225, Bcell_2196.
4. D-Fructose 1,6-bisphosphate <=> D-Glyceraldehyde 3-phosphate. D-Fructose 1,6-bisphosphate <=> Glycerone phosphate + D-Glyceraldehyde 3-phosphate (R01068, EC 4.1.2.13). Catalysed by fructose-bisphosphate aldolase, class II: Bcell_4103.

## Further reactions
2-Dehydro-3-deoxy-6-phospho-D-gluconate <=> D-Glyceraldehyde 3-phosphate + Pyruvate (R05605, EC 4.1.2.14). Catalysed by 2-dehydro-3-deoxyphosphogluconate aldolase / (4S)-4-hydroxy-2-oxoglutarate aldolase: Bcell_3750.
D-Ribose 5-phosphate <=> 5-Phospho-alpha-D-ribose 1-diphosphate. ATP + D-Ribose 5-phosphate <=> AMP + 5-Phospho-alpha-D-ribose 1-diphosphate (R01049, EC 2.7.6.1). Catalysed by ribose-phosphate pyrophosphokinase: Bcell_0050, Bcell_2295.
2-Dehydro-3-deoxy-D-gluconate => 2-Dehydro-3-deoxy-6-phospho-D-gluconate. ATP + 2-Dehydro-3-deoxy-D-gluconate <=> ADP + 2-Dehydro-3-deoxy-6-phospho-D-gluconate (R01541, EC 2.7.1.45). Catalysed by 2-dehydro-3-deoxygluconokinase: Bcell_3699, Bcell_3751.
alpha-D-Glucose 6-phosphate <=> beta-D-Fructose 6-phosphate (R02740, EC 5.3.1.9). Catalysed by glucose-6-phosphate isomerase: Bcell_3376.
D-Gluconic acid => 6-Phospho-D-gluconate. ATP + D-Gluconic acid <=> ADP + 6-Phospho-D-gluconate (R01737, EC 2.7.1.12). Catalysed by gluconokinase: Bcell_2841.
D-Gluconic acid <=> 2-Keto-D-gluconic acid. D-Gluconic acid + NADP+ <=> 2-Keto-D-gluconic acid + NADPH + H+ (R01739, EC 1.1.1.215). Catalysed by glyoxylate/hydroxypyruvate/2-ketogluconate reductase: Bcell_2041.
D-Ribose <=> D-Ribose 5-phosphate. ATP + D-Ribose <=> ADP + D-Ribose 5-phosphate (R01051, EC 2.7.1.15). Catalysed by ribokinase: Bcell_0297.
alpha-D-Ribose 1-phosphate <=> D-Ribose 5-phosphate (R01057, EC 5.4.2.2, 5.4.2.7). Catalysed by phosphoglucomutase: Bcell_3661; phosphopentomutase: Bcell_1788.
2-Deoxy-D-ribose 1-phosphate <=> 2-Deoxy-D-ribose 5-phosphate (R02749, EC 5.4.2.7). Catalysed by phosphopentomutase: Bcell_1788.
2-Deoxy-D-ribose 5-phosphate <=> D-Glyceraldehyde 3-phosphate. 2-Deoxy-D-ribose 5-phosphate <=> D-Glyceraldehyde 3-phosphate + Acetaldehyde (R01066, EC 4.1.2.4). Catalysed by deoxyribose-phosphate aldolase: Bcell_1593.
Deoxyribose <=> 2-Deoxy-D-ribose 5-phosphate. 2-Deoxy-D-ribose 5-phosphate + ADP <=> Deoxyribose + ATP (R02750, EC 2.7.1.15). Catalysed by ribokinase: Bcell_0297.

This pathway is Pentose phosphate pathway - Evansella cellulosilytica.
KEGG pathway bco00030
Class: Metabolism > Carbohydrate metabolism

## Modules complete in this genome
PRPP biosynthesis, ribose-5P => PRPP (M00005)
Pentose phosphate pathway, oxidative phase, glucose-6P => ribulose-5P (M00006)
